Organism: Sphagnum fallax
Source: PlantRegMap
Method: promoter scan with the factor's binding motif, no further support

Genes with the motif in their promoter (722):
Sphfalx0049s0130, Sphfalx0101s0066, Sphfalx0095s0030, Sphfalx0026s0095, Sphfalx0037s0071, Sphfalx0031s0054, Sphfalx0169s0027, Sphfalx0379s0001, Sphfalx0000s0611, Sphfalx0338s0006, Sphfalx0022s0028, Sphfalx0023s0031, Sphfalx0020s0161, Sphfalx0008s0165, Sphfalx0014s0076, Sphfalx0304s0006, Sphfalx0019s0098, Sphfalx0040s0050, Sphfalx0054s0080, Sphfalx0071s0072, Sphfalx0086s0068, Sphfalx0002s0111, Sphfalx0171s0034, Sphfalx0461s0003, Sphfalx0015s0100,
Sphfalx0033s0109, Sphfalx0196s0007, Sphfalx0080s0061, Sphfalx0204s0025, Sphfalx0016s0158, Sphfalx0159s0041, Sphfalx0086s0017, Sphfalx0008s0201, Sphfalx0049s0108, Sphfalx0001s0217, Sphfalx0090s0094, Sphfalx0001s0348, Sphfalx0090s0110, Sphfalx0089s0022, Sphfalx0015s0197, Sphfalx0013s0152, Sphfalx0016s0231, Sphfalx0183s0020, Sphfalx0082s0113, Sphfalx0103s0012, Sphfalx0027s0020, Sphfalx0089s0078, Sphfalx0039s0087, Sphfalx0001s0230, Sphfalx0290s0004,
Sphfalx0288s0003, Sphfalx0079s0057, Sphfalx0032s0165, Sphfalx0079s0064, Sphfalx0051s0113, Sphfalx0102s0071, Sphfalx0090s0024, Sphfalx0138s0027, Sphfalx0162s0046, Sphfalx0033s0014, Sphfalx0498s0002, Sphfalx0205s0010, Sphfalx0286s0006, Sphfalx0020s0105, Sphfalx0003s0235, Sphfalx0026s0174, Sphfalx0005s0160, Sphfalx0139s0020, Sphfalx0054s0042, Sphfalx0208s0021, Sphfalx0241s0004, Sphfalx0213s0005, Sphfalx0099s0035, Sphfalx0257s0020, Sphfalx0139s0036,
Sphfalx0008s0002, Sphfalx0183s0017, Sphfalx0028s0165, Sphfalx0092s0042, Sphfalx0010s0006, Sphfalx0102s0076, Sphfalx0025s0220, Sphfalx0000s0693, Sphfalx0016s0060, Sphfalx0003s0273, Sphfalx0008s0032, Sphfalx0048s0068, Sphfalx0067s0063, Sphfalx0061s0040, Sphfalx0112s0039, Sphfalx0253s0001, Sphfalx0040s0158, Sphfalx0018s0021, Sphfalx0192s0020, Sphfalx0002s0309, Sphfalx0020s0140, Sphfalx0330s0007, Sphfalx0247s0015, Sphfalx0080s0084, Sphfalx0258s0006,
Sphfalx0030s0055, Sphfalx0008s0046, Sphfalx0021s0065, Sphfalx0001s0123, Sphfalx0065s0066, Sphfalx0013s0280, Sphfalx0105s0059, Sphfalx0060s0108, Sphfalx0025s0171, Sphfalx0271s0019, Sphfalx0170s0005, Sphfalx0035s0137, Sphfalx0017s0175, Sphfalx0000s0169, Sphfalx0247s0007, Sphfalx0029s0029, Sphfalx0223s0007, Sphfalx0045s0075, Sphfalx0001s0197, Sphfalx0123s0054, Sphfalx0140s0056, Sphfalx0097s0049, Sphfalx0164s0022, Sphfalx0220s0014, Sphfalx0015s0214,
Sphfalx0000s0733, Sphfalx0017s0205, Sphfalx0103s0010, Sphfalx0037s0135, Sphfalx0013s0146, Sphfalx0004s0151, Sphfalx0014s0118, Sphfalx0088s0063, Sphfalx0026s0065, Sphfalx0000s0147, Sphfalx0079s0098, Sphfalx0031s0007, Sphfalx0040s0058, Sphfalx0086s0007, Sphfalx0011s0183, Sphfalx0000s0510, Sphfalx0006s0260, Sphfalx0158s0001, Sphfalx0013s0242, Sphfalx0004s0351, Sphfalx0024s0114, Sphfalx0104s0039, Sphfalx0115s0031, Sphfalx0040s0096, Sphfalx0207s0013,
Sphfalx0069s0069, Sphfalx0018s0163, Sphfalx0011s0002, Sphfalx0211s0010, Sphfalx0055s0019, Sphfalx0218s0003, Sphfalx0057s0015, Sphfalx0064s0065, Sphfalx0104s0046, Sphfalx0347s0006, Sphfalx0096s0044, Sphfalx0061s0032, Sphfalx0024s0182, Sphfalx0040s0044, Sphfalx0175s0037, Sphfalx0027s0177, Sphfalx0011s0040, Sphfalx0070s0010, Sphfalx0047s0150, Sphfalx0033s0189, Sphfalx0140s0027, Sphfalx0034s0014, Sphfalx0125s0058, Sphfalx0001s0084, Sphfalx0036s0144,
Sphfalx0004s0343, Sphfalx0024s0048, Sphfalx0273s0024, Sphfalx0013s0064, Sphfalx0075s0072, Sphfalx0006s0310, Sphfalx0115s0054, Sphfalx0015s0222, Sphfalx0020s0040, Sphfalx0007s0019, Sphfalx0072s0083, Sphfalx0306s0002, Sphfalx0066s0065, Sphfalx0064s0108, Sphfalx0222s0025, Sphfalx0025s0078, Sphfalx0120s0025, Sphfalx0069s0064, Sphfalx0206s0044, Sphfalx0091s0101, Sphfalx0105s0028, Sphfalx0014s0203, Sphfalx0034s0163, Sphfalx0128s0070, Sphfalx0025s0159,
Sphfalx0064s0019, Sphfalx0038s0042, Sphfalx0164s0038, Sphfalx0071s0011, Sphfalx0042s0030, Sphfalx0108s0075, Sphfalx0008s0162, Sphfalx0055s0023, Sphfalx0074s0008, Sphfalx0159s0022, Sphfalx0016s0190, Sphfalx0393s0004, Sphfalx0003s0376, Sphfalx0059s0077, Sphfalx0029s0042, Sphfalx0006s0029, Sphfalx0057s0060, Sphfalx0014s0048, Sphfalx0249s0019, Sphfalx0185s0019, Sphfalx0038s0020, Sphfalx0002s0373, Sphfalx0116s0019, Sphfalx0208s0027, Sphfalx0511s0001,
Sphfalx0066s0010, Sphfalx0045s0080, Sphfalx0010s0043, Sphfalx0034s0055, Sphfalx0057s0054, Sphfalx0139s0059, Sphfalx0011s0011, Sphfalx0003s0009, Sphfalx0000s0069, Sphfalx0181s0040, Sphfalx0009s0308, Sphfalx0020s0098, Sphfalx0083s0083, Sphfalx0044s0107, Sphfalx0351s0011, Sphfalx0085s0071, Sphfalx0003s0165, Sphfalx0033s0038, Sphfalx0096s0056, Sphfalx0051s0024, Sphfalx0106s0018, Sphfalx0001s0226, Sphfalx0027s0136, Sphfalx0292s0010, Sphfalx0021s0073,
Sphfalx0113s0053, Sphfalx0069s0073, Sphfalx0196s0022, Sphfalx0015s0262, Sphfalx0001s0394, Sphfalx0181s0030, Sphfalx0253s0002, Sphfalx0027s0108, Sphfalx0317s0007, Sphfalx0154s0028, Sphfalx0084s0035, Sphfalx0014s0166, Sphfalx0002s0120, Sphfalx0024s0076, Sphfalx0117s0047, Sphfalx0068s0053, Sphfalx0052s0113, Sphfalx0149s0036, Sphfalx0025s0187, Sphfalx0008s0038, Sphfalx0177s0031, Sphfalx0009s0068, Sphfalx0015s0092, Sphfalx0014s0262, Sphfalx0078s0030,
Sphfalx0107s0033, Sphfalx0015s0023, Sphfalx0284s0012, Sphfalx0044s0042, Sphfalx0079s0026, Sphfalx0061s0054, Sphfalx0040s0167, Sphfalx0053s0028, Sphfalx0031s0104, Sphfalx0006s0205, Sphfalx0001s0337, Sphfalx0031s0038, Sphfalx1081s0001, Sphfalx0248s0028, Sphfalx0117s0037, Sphfalx0117s0062, Sphfalx0008s0212, Sphfalx0051s0036, Sphfalx0178s0024, Sphfalx0062s0009, Sphfalx0026s0199, Sphfalx0158s0002, Sphfalx0194s0005, Sphfalx0047s0037, Sphfalx0218s0017,
Sphfalx0049s0034, Sphfalx0004s0257, Sphfalx0069s0076, Sphfalx0230s0026, Sphfalx0362s0003, Sphfalx0000s0038, Sphfalx0178s0025, Sphfalx0036s0065, Sphfalx0000s0572, Sphfalx0019s0042, Sphfalx0002s0402, Sphfalx0046s0009, Sphfalx0050s0110, Sphfalx0009s0069, Sphfalx0175s0034, Sphfalx0191s0014, Sphfalx0248s0012, Sphfalx0146s0033, Sphfalx0025s0139, Sphfalx0065s0014, Sphfalx0007s0275, Sphfalx0033s0077, Sphfalx0030s0101, Sphfalx0009s0287, Sphfalx0119s0006,
Sphfalx0121s0004, Sphfalx0007s0134, Sphfalx0016s0230, Sphfalx0087s0004, Sphfalx0001s0128, Sphfalx0028s0116, Sphfalx0154s0034, Sphfalx0202s0025, Sphfalx0083s0077, Sphfalx0053s0070, Sphfalx0004s0174, Sphfalx0003s0355, Sphfalx0025s0086, Sphfalx0292s0016, Sphfalx0672s0001, Sphfalx0053s0148, Sphfalx0048s0106, Sphfalx0025s0053, Sphfalx0140s0028, Sphfalx0017s0168, Sphfalx0083s0049, Sphfalx0021s0118, Sphfalx0037s0137, Sphfalx0057s0095, Sphfalx0158s0042,
Sphfalx0104s0050, Sphfalx0075s0063, Sphfalx0265s0020, Sphfalx0043s0084, Sphfalx0027s0111, Sphfalx0069s0033, Sphfalx0084s0024, Sphfalx0000s0434, Sphfalx0001s0287, Sphfalx0313s0008, Sphfalx0012s0234, Sphfalx0000s0629, Sphfalx0072s0006, Sphfalx0032s0032, Sphfalx0009s0129, Sphfalx0076s0078, Sphfalx0015s0147, Sphfalx0047s0075, Sphfalx0007s0046, Sphfalx0327s0010, Sphfalx0004s0196, Sphfalx0023s0114, Sphfalx0221s0025, Sphfalx0041s0049, Sphfalx0053s0067,
Sphfalx0085s0025, Sphfalx0044s0059, Sphfalx0036s0032, Sphfalx0034s0151, Sphfalx0053s0145, Sphfalx0216s0028, Sphfalx0003s0150, Sphfalx0048s0018, Sphfalx0151s0002, Sphfalx0016s0114, Sphfalx0410s0001, Sphfalx0250s0012, Sphfalx0324s0004, Sphfalx0090s0053, Sphfalx0348s0005, Sphfalx0153s0032, Sphfalx0136s0024, Sphfalx0057s0061, Sphfalx0062s0101, Sphfalx0024s0154, Sphfalx0217s0030, Sphfalx0110s0057, Sphfalx0006s0247, Sphfalx0019s0177, Sphfalx0040s0080,
Sphfalx0036s0019, Sphfalx0243s0001, Sphfalx0023s0057, Sphfalx0058s0073, Sphfalx0051s0006, Sphfalx0027s0038, Sphfalx0023s0072, Sphfalx0056s0089, Sphfalx0444s0006, Sphfalx0205s0006, Sphfalx0103s0005, Sphfalx0044s0030, Sphfalx0364s0002, Sphfalx0001s0433, Sphfalx0106s0014, Sphfalx0196s0010, Sphfalx0000s0508, Sphfalx0099s0022, Sphfalx0154s0029, Sphfalx0011s0194, Sphfalx0042s0031, Sphfalx0201s0003, Sphfalx0171s0026, Sphfalx0060s0107, Sphfalx0065s0119,
Sphfalx0027s0065, Sphfalx0020s0248, Sphfalx0003s0171, Sphfalx0088s0040, Sphfalx0149s0060, Sphfalx0181s0008, Sphfalx0010s0087, Sphfalx0007s0210, Sphfalx0004s0052, Sphfalx0127s0021, Sphfalx0056s0111, Sphfalx0047s0134, Sphfalx0285s0019, Sphfalx0001s0192, Sphfalx0090s0078, Sphfalx0010s0159, Sphfalx0015s0035, Sphfalx0104s0061, Sphfalx0056s0090, Sphfalx0110s0025, Sphfalx0263s0002, Sphfalx0092s0013, Sphfalx0012s0123, Sphfalx0364s0005, Sphfalx0051s0065,
Sphfalx0039s0017, Sphfalx0248s0014, Sphfalx0080s0012, Sphfalx0044s0079, Sphfalx0108s0063, Sphfalx0308s0003, Sphfalx0103s0065, Sphfalx0014s0172, Sphfalx0014s0153, Sphfalx0146s0054, Sphfalx0106s0021, Sphfalx0059s0106, Sphfalx0015s0249, Sphfalx0511s0002, Sphfalx0014s0175, Sphfalx0002s0122, Sphfalx0012s0126, Sphfalx0163s0040, Sphfalx0065s0039, Sphfalx0138s0003, Sphfalx0081s0015, Sphfalx0010s0220, Sphfalx0044s0108, Sphfalx0221s0010, Sphfalx0085s0032,
Sphfalx0132s0022, Sphfalx0307s0008, Sphfalx0018s0199, Sphfalx0217s0006, Sphfalx0077s0038, Sphfalx0179s0028, Sphfalx0315s0004, Sphfalx0024s0092, Sphfalx0162s0029, Sphfalx0149s0010, Sphfalx0312s0011, Sphfalx0039s0093, Sphfalx0104s0026, Sphfalx0258s0012, Sphfalx0100s0022, Sphfalx0020s0250, Sphfalx0207s0012, Sphfalx0067s0093, Sphfalx0039s0033, Sphfalx0054s0106, Sphfalx0193s0031, Sphfalx0000s0365, Sphfalx0003s0071, Sphfalx0286s0007, Sphfalx0017s0080,
Sphfalx0144s0057, Sphfalx0053s0024, Sphfalx0007s0128, Sphfalx0006s0167, Sphfalx0202s0015, Sphfalx0332s0011, Sphfalx0073s0036, Sphfalx0184s0019, Sphfalx0190s0015, Sphfalx0033s0066, Sphfalx0035s0063, Sphfalx0199s0022, Sphfalx0168s0010, Sphfalx0049s0026, Sphfalx0095s0059, Sphfalx0060s0096, Sphfalx0082s0047, Sphfalx0227s0015, Sphfalx0057s0005, Sphfalx0009s0256, Sphfalx0109s0064, Sphfalx0007s0032, Sphfalx0048s0042, Sphfalx0008s0155, Sphfalx0042s0043,
Sphfalx0025s0154, Sphfalx0028s0076, Sphfalx0044s0010, Sphfalx0125s0052, Sphfalx0006s0317, Sphfalx0048s0083, Sphfalx0030s0013, Sphfalx0115s0066, Sphfalx0032s0144, Sphfalx0157s0017, Sphfalx0000s0667, Sphfalx0002s0270, Sphfalx0095s0068, Sphfalx0020s0135, Sphfalx0179s0015, Sphfalx0003s0246, Sphfalx0006s0384, Sphfalx0061s0039, Sphfalx0055s0022, Sphfalx0122s0039, Sphfalx0095s0031, Sphfalx0018s0045, Sphfalx0226s0021, Sphfalx0050s0043, Sphfalx0091s0061,
Sphfalx0087s0109, Sphfalx0006s0315, Sphfalx0017s0210, Sphfalx0212s0028, Sphfalx0444s0004, Sphfalx0000s0154, Sphfalx0089s0033, Sphfalx0023s0095, Sphfalx0022s0029, Sphfalx0128s0041, Sphfalx0014s0041, Sphfalx0015s0202, Sphfalx0061s0073, Sphfalx0054s0022, Sphfalx0010s0077, Sphfalx0098s0088, Sphfalx0007s0263, Sphfalx0034s0008, Sphfalx0007s0102, Sphfalx0178s0015, Sphfalx0226s0012, Sphfalx0006s0329, Sphfalx0248s0026, Sphfalx0293s0013, Sphfalx0014s0107,
Sphfalx0175s0027, Sphfalx0074s0048, Sphfalx0008s0084, Sphfalx0148s0021, Sphfalx0054s0089, Sphfalx0348s0004, Sphfalx0033s0178, Sphfalx0176s0038, Sphfalx0080s0059, Sphfalx0066s0025, Sphfalx0001s0182, Sphfalx0013s0036, Sphfalx0019s0065, Sphfalx0031s0162, Sphfalx0021s0040, Sphfalx0096s0037, Sphfalx0051s0039, Sphfalx0072s0045, Sphfalx0007s0133, Sphfalx0002s0194, Sphfalx0005s0170, Sphfalx0036s0118, Sphfalx0151s0010, Sphfalx0012s0156, Sphfalx0022s0027,
Sphfalx0049s0027, Sphfalx0028s0164, Sphfalx0009s0291, Sphfalx0259s0001, Sphfalx0013s0235, Sphfalx0183s0025, Sphfalx0018s0117, Sphfalx0014s0220, Sphfalx0066s0103, Sphfalx0041s0096, Sphfalx0019s0106, Sphfalx0098s0048, Sphfalx0007s0240, Sphfalx0024s0001, Sphfalx0005s0280, Sphfalx0023s0176, Sphfalx0044s0121, Sphfalx0220s0025, Sphfalx0030s0130, Sphfalx0232s0021, Sphfalx0029s0094, Sphfalx0005s0188, Sphfalx0009s0024, Sphfalx0083s0041, Sphfalx0073s0051,
Sphfalx0025s0025, Sphfalx0040s0159, Sphfalx0000s0482, Sphfalx0000s0464, Sphfalx0007s0078, Sphfalx0003s0302, Sphfalx0128s0007, Sphfalx0027s0002, Sphfalx0031s0089, Sphfalx0064s0116, Sphfalx0020s0070, Sphfalx0170s0034, Sphfalx0001s0122, Sphfalx0127s0035, Sphfalx0187s0036, Sphfalx0102s0088, Sphfalx0007s0322, Sphfalx0224s0025, Sphfalx0021s0139, Sphfalx0042s0044, Sphfalx0354s0007, Sphfalx0082s0098, Sphfalx0014s0231, Sphfalx0009s0290, Sphfalx0014s0075,
Sphfalx0004s0025, Sphfalx0006s0318, Sphfalx0030s0067, Sphfalx0040s0099, Sphfalx0002s0117, Sphfalx0114s0047, Sphfalx0030s0184, Sphfalx0054s0112, Sphfalx0002s0058, Sphfalx0090s0056, Sphfalx0006s0379, Sphfalx0160s0009, Sphfalx0044s0080, Sphfalx0126s0057, Sphfalx0273s0019, Sphfalx0000s0448, Sphfalx0007s0209, Sphfalx0031s0138, Sphfalx0037s0120, Sphfalx0036s0104, Sphfalx0161s0009, Sphfalx0249s0002, Sphfalx0120s0012, Sphfalx0046s0041, Sphfalx0022s0093,
Sphfalx0025s0001, Sphfalx0096s0047, Sphfalx0004s0361, Sphfalx0028s0069, Sphfalx0014s0162, Sphfalx0033s0158, Sphfalx0278s0005, Sphfalx0005s0034, Sphfalx0188s0005, Sphfalx0023s0053, Sphfalx0000s0044, Sphfalx0144s0043, Sphfalx0026s0175, Sphfalx0014s0152, Sphfalx0004s0002, Sphfalx0119s0032, Sphfalx0004s0246, Sphfalx0008s0047, Sphfalx0393s0009, Sphfalx0006s0327, Sphfalx0245s0010, Sphfalx0004s0386, Sphfalx0157s0003, Sphfalx0051s0029, Sphfalx0043s0032,
Sphfalx0016s0203, Sphfalx0049s0022, Sphfalx0085s0083, Sphfalx0009s0242, Sphfalx0002s0195, Sphfalx0087s0055, Sphfalx0034s0171, Sphfalx0311s0017, Sphfalx0004s0360, Sphfalx0000s0327, Sphfalx0057s0012, Sphfalx0009s0162, Sphfalx0212s0013, Sphfalx0034s0039, Sphfalx0016s0207, Sphfalx0110s0023, Sphfalx0307s0004, Sphfalx0009s0264, Sphfalx0026s0002, Sphfalx0108s0004, Sphfalx0002s0086, Sphfalx0232s0008

Regulon: Sphfalx0224s0023 targets
